A KEGG organism pathway
Organism: Microplitis demolitor (Eukaryotes > Animals > Insects > Hymenoptera)
Derived from the reference map by orthology, which does not show that the pathway is active here.

Genes
- 103570010: aladin [K14320]
- Gle1 (103570890): nucleoporin GLE1 [K18723]
- Dbp80 (103578062): DEAD-box helicase Dbp80 isoform X1 [K18655; EC 5.6.2.7]
- Rae1 (103575509): mRNA export factor [K14298]
- Nup98-96 (103573260): nuclear pore complex protein Nup98-Nup96 [K14297]
- Nup214 (103576917): nuclear pore complex protein Nup214 [K14317]
- mbo (103568995): nuclear pore complex protein Nup88 isoform X1 [K14318]
- 103569728: E3 SUMO-protein ligase RanBP2 [K12172; EC 2.3.2.-]
- RanGAP (103573168): ran GTPase-activating protein 1 [K14319]
- lwr (103578955): SUMO-conjugating enzyme UBC9-B [K10577]
- 103577292: small ubiquitin-related modifier [K12160]
- Sumo (103580057): small ubiquitin-related modifier 3 [K12160]
- Nup160 (103580041): nuclear pore complex protein Nup160 homolog [K14303]
- Nup75 (103569063): nuclear pore complex protein Nup85 [K14304]
- Sec13 (103578676): protein SEC13 homolog [K14004]
- Nup107 (103570679): nuclear pore complex protein Nup107 [K14301]
- Nup133 (103569340): nuclear pore complex protein Nup133 [K14300]
- Nup44A (103569054): nucleoporin seh1-A isoform X1 [K14299]
- Nup37 (103571894): nucleoporin Nup37 [K14302]
- Elys (103568392): protein ELYS [K25129]
- Nup62 (103579669): nuclear pore glycoprotein p62 [K14306]
- Nup58 (103578905): probable nucleoporin Nup58 [K14307]
- Nup54 (103572933): nuclear pore complex protein Nup54 [K14308]
- Nup205 (103568649): nuclear pore complex protein Nup205 [K14310]
- Nup188 (103576546): nucleoporin NUP188 homolog [K14311]
- Nup154 (103570782): nuclear pore complex protein Nup155 [K14312]
- 103571380: nuclear pore complex protein Nup93 [K14309]
- 103575968: nucleoporin NUP53 [K14313]
- Ndc1 (103579247): nucleoporin NDC1 [K14315]
- Gp210 (103572655): nuclear pore membrane glycoprotein 210 [K14314]
- Kr-h2 (103571177): Krueppel homolog 2 [K20724]
- Mgtor (103581004): nucleoprotein TPR [K09291]
- Nup50 (103576279): nuclear pore complex protein Nup50 [K14295]
- 103579149: nuclear pore complex protein Nup153 [K14296]
- Pen (103576661): importin subunit alpha [K15043]
- Kap-alpha3 (103575486): importin subunit alpha-4 [K23583]
- Kap-alpha1 (103572321): importin subunit alpha-7 [K15042]
- Fs(2)Ket (103568313): importin subunit beta-1 isoform X1 [K14293]
- Tnpo (103573136): transportin-1 [K18752]
- Tnpo-SR (103577011): transportin-3 [K15436]
- 103580529: importin-4 [K20221]
- Karybeta3 (103573020): importin-5 [K20222]
- msk (103579157): importin-7 isoform X1 [K20223]
- Ipo9 (103568890): importin-9 isoform X1 [K20224]
- Impbeta11 (103575007): importin-11 isoform X1 [K25201]
- cdm (103571249): importin-13 [K25202]
- Snup (103578722): snurportin-1 isoform X1 [K13151]
- emb (103577013): exportin-1 [K14290]
- Cse1 (103568994): exportin-2 [K18423]
- 103576515: exportin-4 [K25203]
- Ranbp21 (103580319): exportin-5 [K14289]
- ebo (103568682): exportin-6 [K25204]
- Ranbp16 (103569902): exportin-7 isoform X1 [K18460]
- Ran (103569822): GTP-binding nuclear protein Ran [K07936]
- EF1a-F2 (103571135): elongation factor 1-alpha [K03231]
- Phax (103573094): phosphorylated adapter RNA export protein [K14291]
- Cbp80 (103570554): nuclear cap-binding protein subunit 1 [K12882]
- Cbp20 (103572882): nuclear cap-binding protein subunit 2 [K12883]
- Nmd3 (103577792): 60S ribosomal export protein NMD3 [K07562]
- tsu (103580716): RNA-binding protein 8A [K12876]
- mago (103574812): protein mago nashi homolog [K12877]
- btz (103577557): protein CASC3 [K14323]
- 103578829: eukaryotic initiation factor 4A-III [K13025; EC 5.6.2.7]
- Acn (103570963): apoptotic chromatin condensation inducer in the nucleus [K12875]
- Bin1 (103575278): histone deacetylase complex subunit SAP18 [K14324]
- RnpS1 (103577516): RNA-binding protein with serine-rich domain 1-A [K14325]
- Pnn (103571879): pinin [K13114]
- Ref1 (103579611): THO complex subunit 4 [K12881]
- Upf1 (103577127): regulator of nonsense transcripts 1 homolog [K14326; EC 5.6.2.5, 5.6.2.3]
- Upf2 (103574158): regulator of nonsense transcripts 2 [K14327]
- Upf3 (103569267): regulator of nonsense transcripts 3A [K14328]
- 103571260: nuclear RNA export factor 2-like [K14284]
- 103575382: nuclear RNA export factor 1 [K14284]
- 103575383: nuclear RNA export factor 1-like [K14284]
- 103578737: nuclear RNA export factor 1 [K14284]
- 103578738: nuclear RNA export factor 1-like isoform X1 [K14284]
- 103580126: nuclear RNA export factor 2 [K14284]
- Nxt1 (103578896): NTF2-related export protein [K14285]
- Hel25E (103569806): ATP-dependent RNA helicase WM6 [K12812; EC 5.6.2.7]
- Srrm1 (103573101): serine/arginine repetitive matrix protein 1 isoform X1 [K13171]
- Pym (103572342): partner of Y14 and mago [K14294]
- Hpr1 (103572700): THO complex subunit 1 [K12878]
- 106693281: THO complex subunit 1-like [K12878]
- tho2 (103578251): THO complex subunit 2 isoform X1 [K12879]
- thoc5 (103579720): THO complex subunit 5 homolog [K13174]
- thoc6 (103579778): THO complex subunit 6 homolog [K13175]
- thoc7 (106693356): THO complex subunit 7 homolog [K13176]
- tex (103570752): THO complex subunit 3 [K12880]

Name of this pathway: Nucleocytoplasmic transport - Microplitis demolitor
KEGG pathway mdl03013
Class: Genetic Information Processing > Translation

The exchange of molecules between the nucleus and cytoplasm is mediated through nuclear pore complexes (NPCs) embedded in the nuclear envelope. The NPC is composed of highly conserved, distinct structural modules: the inner pore ring, the cytoplasmic and nuclear rings as well as the cytoplasmic filaments and the nuclear basket. Nuclear transport receptors (e.g. importins and exportins) mediate translocation of cargos through the NPC. Cargo proteins harbouring a nuclear export signal (NES) bind to exportins and Ran-GTP to form an export complex in the nucleoplasm. Nuclear export of bulk mRNA is provided by the non-karyopherin transport proteins TAP-p15 in a Ran-GTP-independent manner. Several EJC factors are known to function in mRNA export.
